TRNA-queuosine biosynthesis in Opitutus terrae PB90-1

Class: tRNA modification. Proteins placed by automatic annotation (unreviewed entries).

Member: preQ1 synthase (EC 1.7.1.13). Genes: queF (Oter_0282, B1ZQ92)
  7-aminomethyl-7-carbaguanine + 2 NADP(+) = 7-cyano-7-carbaguanine + 2 NADPH + 3 H(+) [RHEA:13409]
Member: tRNA-guanosine(34) preQ1 transglycosylase (EC 2.4.2.29). Genes: tgt (Oter_0175, B1ZN97)
  7-aminomethyl-7-carbaguanine + guanosine(34) in tRNA = 7-aminomethyl-7-carbaguanosine(34) in tRNA + guanine [RHEA:24104]
Member: S-adenosylmethionine:tRNA ribosyltransferase-isomerase (EC 2.4.99.17). Genes: queA (Oter_2037, B1ZMP2)
  7-aminomethyl-7-carbaguanosine(34) in tRNA + S-adenosyl-L-methionine = epoxyqueuosine(34) in tRNA + adenine + L-methionine + 2 H(+) [RHEA:32155]
